Pathway: Fatty acid biosynthesis - Methanococcoides orientis
KEGG pathway melo00061
Organism: Methanococcoides orientis (Prokaryotes > Archaea > Methanobacteriota > Methanococcoides)
Projected from a reference pathway through KEGG orthologs, so not all of it need apply to this organism.
Class: Metabolism > Lipid metabolism

Reactions
  Acetoacetyl-[acp] <=> (3R)-3-Hydroxybutanoyl-[acyl-carrier protein]. (3R)-3-Hydroxybutanoyl-[acyl-carrier protein] + NADP+ <=> Acetoacetyl-[acp] + NADPH + H+ (R04533, EC 1.1.1.100). Catalysed by 3-oxoacyl-[acyl-carrier protein] reductase: J7W08_05605.
  3-Oxohexanoyl-[acp] <=> (3R)-3-Hydroxyhexanoyl-[acyl-carrier protein]. (3R)-3-Hydroxyhexanoyl-[acyl-carrier protein] + NADP+ <=> 3-Oxohexanoyl-[acp] + NADPH + H+ (R04953, EC 1.1.1.100). Catalysed by 3-oxoacyl-[acyl-carrier protein] reductase: J7W08_05605.
  3-Oxooctanoyl-[acp] <=> (3R)-3-Hydroxyoctanoyl-[acyl-carrier protein]. (3R)-3-Hydroxyoctanoyl-[acyl-carrier protein] + NADP+ <=> 3-Oxooctanoyl-[acp] + NADPH + H+ (R04536, EC 1.1.1.100). Catalysed by 3-oxoacyl-[acyl-carrier protein] reductase: J7W08_05605.
  3-Oxodecanoyl-[acp] <=> (3R)-3-Hydroxydecanoyl-[acyl-carrier protein]. (3R)-3-Hydroxydecanoyl-[acyl-carrier protein] + NADP+ <=> 3-Oxodecanoyl-[acp] + NADPH (R04534, EC 1.1.1.100). Catalysed by 3-oxoacyl-[acyl-carrier protein] reductase: J7W08_05605.
  3-Oxododecanoyl-[acp] <=> (3R)-3-Hydroxydodecanoyl-[acyl-carrier protein]. (3R)-3-Hydroxydodecanoyl-[acyl-carrier protein] + NADP+ <=> 3-Oxododecanoyl-[acp] + NADPH + H+ (R04964, EC 1.1.1.100). Catalysed by 3-oxoacyl-[acyl-carrier protein] reductase: J7W08_05605.
  3-Oxotetradecanoyl-[acp] <=> (3R)-3-Hydroxytetradecanoyl-[acyl-carrier protein]. (3R)-3-Hydroxytetradecanoyl-[acyl-carrier protein] + NADP+ <=> 3-Oxotetradecanoyl-[acp] + NADPH + H+ (R04566, EC 1.1.1.100). Catalysed by 3-oxoacyl-[acyl-carrier protein] reductase: J7W08_05605.
  3-Oxohexadecanoyl-[acp] <=> (3R)-3-Hydroxypalmitoyl-[acyl-carrier protein]. (3R)-3-Hydroxypalmitoyl-[acyl-carrier protein] + NADP+ <=> 3-Oxohexadecanoyl-[acp] + NADPH + H+ (R04543, EC 1.1.1.100). Catalysed by 3-oxoacyl-[acyl-carrier protein] reductase: J7W08_05605.
  3-Oxoacyl-[acyl-carrier protein] <=> (3R)-3-Hydroxyacyl-[acyl-carrier protein]. (3R)-3-Hydroxyacyl-[acyl-carrier protein] + NADP+ <=> 3-Oxoacyl-[acyl-carrier protein] + NADPH + H+ (R02767, EC 1.1.1.100). Catalysed by 3-oxoacyl-[acyl-carrier protein] reductase: J7W08_05605.
  3-Oxostearoyl-[acp] <=> (3R)-3-Hydroxyoctadecanoyl-[acyl-carrier protein]. 3-Oxostearoyl-[acp] + NADPH + H+ <=> (3R)-3-Hydroxyoctadecanoyl-[acyl-carrier protein] + NADP+ (R07763, EC 1.1.1.100). Catalysed by 3-oxoacyl-[acyl-carrier protein] reductase: J7W08_05605.
